Organism: Trichophyton tonsurans CBS 112818. Proteins placed by automatic annotation (unreviewed entries).

Sub-pathway: thiamine diphosphate from thiamine
Step 1 of 1: thiamine diphosphokinase (EC 2.7.6.2). Genes: TESG_01306 (F2RR24)
  thiamine + ATP = thiamine diphosphate + AMP + H(+) [RHEA:11576]

Sub-pathway: thiamine phosphate from 4-amino-2-methyl-5-diphosphomethylpyrimidine and 4-methyl-5-(2-phosphoethyl)-thiazole
Step 1 of 1: thiamine phosphate synthase (EC 2.5.1.3); hydroxyethylthiazole kinase (EC 2.7.1.50). Genes: TESG_01151 (F2RQL0)
  2-[(2R,5Z)-2-carboxy-4-methylthiazol-5(2H)-ylidene]ethyl phosphate + 4-amino-2-methyl-5-(diphosphooxymethyl)pyrimidine + 2 H(+) = thiamine phosphate + CO2 + diphosphate [RHEA:47844]
  4-methyl-5-(2-phosphooxyethyl)-thiazole + 4-amino-2-methyl-5-(diphosphooxymethyl)pyrimidine + H(+) = thiamine phosphate + diphosphate [RHEA:22328]
  2-(2-carboxy-4-methylthiazol-5-yl)ethyl phosphate + 4-amino-2-methyl-5-(diphosphooxymethyl)pyrimidine + 2 H(+) = thiamine phosphate + CO2 + diphosphate [RHEA:47848]
  5-(2-hydroxyethyl)-4-methylthiazole + ATP = 4-methyl-5-(2-phosphooxyethyl)-thiazole + ADP + H(+) [RHEA:24212]

Not placed at a step:
Member. Genes: TESG_03606 (F2RXV3)
  N(6)-(pyridoxal phosphate)-L-lysyl-[4-amino-5-hydroxymethyl-2-methylpyrimidine phosphate synthase] + L-histidyl-[4-amino-5-hydroxymethyl-2-methylpyrimidine phosphate synthase] + 2 Fe(3+) + 4 H2O = L-lysyl-[4-amino-5-hydroxymethyl-2-methylpyrimidine phosphate synthase] + (2S)-2-amino-5-hydroxy-4-oxopentanoyl-[4-amino-5-hydroxymethyl-2-methylpyrimidine phosphate synthase] + 4-amino-2-methyl-5-(phosphooxymethyl)pyrimidine + 3-oxopropanoate + 2 Fe(2+) + 2 H(+) [RHEA:65756]

Pathway: thiamine diphosphate biosynthesis (cofactor biosynthesis) in Trichophyton tonsurans CBS 112818.
